Organism: Candidatus Ecksteinia adelgidicola, genome GCA_020541345.1 (Gammaproteobacteria); 1 of 9 orthologous groups of one pathway present.

- UbiX, 3-polyprenyl-4-hydroxybenzoate decarboxylase partner subunit (COG0163; EC 2.5.1.129): F7X37_00257 (UDG79284.1, 190 aa)
  dimethylallyl phosphate + FMNH2 = prenylated FMNH2 + phosphate
Not found in this genome: UbiC (COG3161), UbiA (COG0382), UbiD (COG0043), UbiH (COG0654), AarF (COG0661), UbiG (COG2227), COQ7 (COG2941), COQ4 (COG5031)

Pathway or system: Ubiquinone biosynthesis.
